Pseudomonas aeruginosa NCTC11445

Carbohydrate-active enzymes of this genome, by CAZy family (locus or protein name [GenBank protein]).
Taxonomy ID: 287
Lineage: cellular organisms; Bacteria; Pseudomonadati; Pseudomonadota; Gammaproteobacteria; Pseudomonadales; Pseudomonadaceae; Pseudomonas; group; Pseudomonas aeruginosa
Glycoside Hydrolases (GH) in 37 proteins; GlycosylTransferases (GT) in 47 proteins; Polysaccharide Lyases (PL) in 3 proteins; Carbohydrate Esterases (CE) in 4 proteins; Auxiliary Activitys (AA) in 1 proteins; Carbohydrate-Binding Modules (CBM) in 13 proteins

GH3
  NCTC11445_01591 (BglX) [VEE75671.1]
  NCTC11445_03188 (NagZ) [VEE77996.1]
GH13
  NCTC11445_02307 (TreY) [VEE76451.1]
  NCTC11445_02318 (Glge2) [VEE76473.1]
  NCTC11445_02317 (TreS) [VEE76471.1]
GH17+GT2
  NCTC11445_01011 (BcsA) [VEE75100.1]
GH18+CBM12
  NCTC11445_02102 (ChiD) [VEE76174.1]
GH19
  NCTC11445_00519 [VEE74624.1]
  NCTC11445_03884 [VEE78671.1]
  NCTC11445_01730 [VEE75805.1]
  NCTC11445_04589 [VEE79475.1]
GH23
  NCTC11445_04017 (Mltf_2) [VEE78890.1]
  NCTC11445_03203 (SlT) [VEE78011.1]
  NCTC11445_03038 (Mltf_1) [VEE77853.1]
GH23+CBM50+CBM50+CBM50
  NCTC11445_02664 (MltD) [VEE77160.1]
GH24
  NCTC11445_04667 [VEE79704.1]
GH37
  NCTC11445_01987 (TreA) (fragment) [VEE76059.1]
GH39
  NCTC11445_02165 [VEE76237.1]
GH50
  NCTC11445_00892 [VEE74982.1]
GH73
  NCTC11445_00932 (FlgJ) [VEE75022.1]
GH77
  NCTC11445_02306 (MalQ) [VEE76449.1]
GH102
  NCTC11445_01070 (MltA) [VEE75159.1]
GH103
  NCTC11445_00143 (Mltb1) [VEE74261.1]
  NCTC11445_04271 (Sltb1) [VEE79138.1]
  NCTC11445_01019 (Mltb_1) [VEE75108.1]
  NCTC11445_04263 (Mltb_2) [VEE79130.1]
GH104
  NCTC11445_02687 [VEE77202.1]
GH166
  NCTC11445_03250 (Pela_2) [VEE78055.1]
GH186
  NCTC11445_05805 (MdoG) [VEE83128.1]
GHnc
  NCTC11445_00748 [VEE74845.1]
  NCTC11445_02172 [VEE76244.1]
  NCTC11445_02964 [VEE77746.1]
  NCTC11445_03145 (YceG) [VEE77954.1]
  NCTC11445_04270 [VEE79137.1]
GT1
  NCTC11445_03683 (OleD) [VEE78472.1]
GT2
  NCTC11445_01245 (fragment) [VEE75330.1]
  NCTC11445_03738 (ArnC) [VEE78527.1]
  NCTC11445_03342 (KfoC) [VEE78139.1]
  NCTC11445_03726 (Alg8) [VEE78515.1]
  NCTC11445_05884 (Pgac_2) [VEE83359.1]
  NCTC11445_02169 [VEE76241.1]
  NCTC11445_00979 [VEE75069.1]
  NCTC11445_00857 (IcaA) [VEE74948.1]
  NCTC11445_00938 [VEE75028.1]
  NCTC11445_06071 (YfdH) [VEE83918.1]
  NCTC11445_00358 (Pgac_1) [VEE74466.1]
  NCTC11445_05806 (MdoH) [VEE83131.1]
GT4
  NCTC11445_05399 [VEE81911.1]
  NCTC11445_00283 (PimC) [VEE74397.1]
  NCTC11445_01246 (Glga_2) (fragment) [VEE75331.1]
  NCTC11445_05400 [VEE81914.1]
  NCTC11445_02166 (PslF) [VEE76238.1]
  NCTC11445_02164 [VEE76236.1]
  NCTC11445_05408 [VEE81939.1]
  NCTC11445_00562 (Mgta_1) [VEE74665.1]
  NCTC11445_05880 (PimB) [VEE83347.1]
  NCTC11445_05874 (RfaG) [VEE83330.1]
  NCTC11445_03413 (Mgta_2) [VEE78209.1]
  NCTC11445_03244 (PelF) [VEE78049.1]
  NCTC11445_05407 [VEE81935.1]
  NCTC11445_02163 [VEE76235.1]
  NCTC11445_01244 [VEE75329.1]
  NCTC11445_01240 (Glga_1) [VEE75325.1]
  NCTC11445_05406 [VEE81932.1]
GT5
  NCTC11445_02304 (Glga_3) [VEE76445.1]
GT9
  NCTC11445_05872 (RfaF) [VEE83324.1]
  NCTC11445_05873 (RfaC) [VEE83327.1]
GT19
  NCTC11445_03834 (LpxB) [VEE78622.1]
GT28
  NCTC11445_00177 (MurG) [VEE74293.1]
GT30
  NCTC11445_05896 (WaaA) [VEE83394.1]
GT35
  NCTC11445_02326 (MalP) [VEE76489.1]
GT51
  NCTC11445_04892 (MtgA) [VEE80383.1]
  NCTC11445_05838 (MrcA) [VEE83227.1]
  NCTC11445_06197 (MrcB) [VEE84259.1]
GT83
  NCTC11445_03741 (Arnt_1) [VEE78530.1]
GT104
  NCTC11445_03024 [VEE77841.1]
GT119
  NCTC11445_00176 (FtsW) [VEE74292.1]
  NCTC11445_04272 (MrdB) [VEE79139.1]
GT121
  NCTC11445_05885 [VEE83361.1]
GTnc
  NCTC11445_03346 [VEE78143.1]
PL5
  NCTC11445_03732 (AlgL) [VEE78521.1]
PL7
  NCTC11445_01015 (Alya_1) [VEE75104.1]
  NCTC11445_01651 (Alya_2) [VEE75729.1]
CE4
  NCTC11445_01373 [VEE75458.1]
CE9
  NCTC11445_04010 (NagA) [VEE78883.1]
CE11
  NCTC11445_00183 (LpxC) [VEE74299.1]
CE21
  NCTC11445_03249 (Pela_1) (fragment) [VEE78054.1]
AA10+CBM73
  NCTC11445_00572 (GbpA) [VEE74675.1]
CBM48+GH13
  NCTC11445_02305 (Glgb_1) [VEE76447.1]
  NCTC11445_02309 (GlgX) [VEE76455.1]
  NCTC11445_02316 (Glgb_2) [VEE76469.1]
CBM50
  NCTC11445_03814 (Nlpd_1) [VEE78602.1]
  NCTC11445_05963 (Nlpd_2) [VEE83591.1]
  NCTC11445_05265 [VEE81511.1]
  NCTC11445_05692 (YgaU) [VEE82766.1]
  NCTC11445_05938 (AmiB) [VEE83521.1]
CBMnc+CBM22
  NCTC11445_02951 (XynA) [VEE77720.1]